Tyrosine metabolism - Drosophila mojavensis
KEGG pathway dmo00350
Organism: Drosophila mojavensis (Eukaryotes > Animals > Insects > Diptera)
Genes are placed on KEGG's reference pathway by orthology. The organism may not use every step.
Class: Metabolism > Amino acid metabolism

Tyrosine degradation, tyrosine => homogentisate (module M00044, complete in this genome):
(1) L-Tyrosine <=> 3-(4-Hydroxyphenyl)pyruvate. L-Tyrosine + 2-Oxoglutarate <=> 3-(4-Hydroxyphenyl)pyruvate + L-Glutamate (R00734, EC 2.6.1.1, 2.6.1.5). Catalysed by tyrosine aminotransferase: Dmoj_GI15439; aspartate aminotransferase, cytoplasmic: Dmoj_GI11671, Dmoj_GI13534, Dmoj_GI18831; aspartate aminotransferase, mitochondrial: Dmoj_GI13682.
(2) 3-(4-Hydroxyphenyl)pyruvate => Homogentisate. 3-(4-Hydroxyphenyl)pyruvate + Oxygen <=> Homogentisate + CO2 (R02521, EC 1.13.11.27). Catalysed by 4-hydroxyphenylpyruvate dioxygenase: Dmoj_GI11911.
(3) Homogentisate => 4-Maleylacetoacetate. Homogentisate + Oxygen <=> 4-Maleylacetoacetate (R02519, EC 1.13.11.5). Catalysed by homogentisate 1,2-dioxygenase: Dmoj_GI20619.
(4) 4-Maleylacetoacetate <=> 4-Fumarylacetoacetate (R03181, EC 5.2.1.2). Catalysed by maleylacetoacetate isomerase: Dmoj_GI23596, Dmoj_GI23597.
(5) 4-Fumarylacetoacetate => Acetoacetate + Fumarate. Acetoacetate + Fumarate <=> 4-Fumarylacetoacetate + H2O (R01364, EC 3.7.1.2). Catalysed by fumarylacetoacetase: Dmoj_GI11418.

Catecholamine biosynthesis, tyrosine => dopamine => noradrenaline => adrenaline (module M00042, partly present):
(1) L-Tyrosine => 3,4-Dihydroxy-L-phenylalanine. L-Tyrosine + Oxygen <=> 3,4-Dihydroxy-L-phenylalanine + H2O (R00731, EC 1.14.18.1). Catalysed by tyrosinase: Dmoj_GI19287. Alternatively: Tetrahydrobiopterin + L-Tyrosine + Oxygen <=> 3,4-Dihydroxy-L-phenylalanine + Dihydrobiopterin + H2O (R01815, EC 1.14.16.2). Catalysed by tyrosine 3-monooxygenase: Dmoj_GI12682.
(2) 3,4-Dihydroxy-L-phenylalanine => Dopamine. 3,4-Dihydroxy-L-phenylalanine <=> Dopamine + CO2 (R02080, EC 4.1.1.28). Catalysed by aromatic-L-amino-acid/L-tryptophan decarboxylase: Dmoj_GI17235.
(3) Dopamine => L-Noradrenaline. Dopamine + 2 Ascorbate + Oxygen <=> L-Noradrenaline + 2 Monodehydroascorbate + H2O (R02535, EC 1.14.17.1). Catalysed by dopamine beta-monooxygenase: Dmoj_GI11219.
(4) L-Noradrenaline => L-Adrenaline. Reaction R02533. No gene is listed for this step.

Further reactions:
- 3,4-Dihydroxy-L-phenylalanine => 3,4-Dihydroxyphenylacetaldehyde. 3,4-Dihydroxy-L-phenylalanine + Oxygen + H2O <=> 3,4-Dihydroxyphenylacetaldehyde + CO2 + Ammonia + Hydrogen peroxide (R11916, EC 4.1.1.107). Catalysed by 3,4-dihydroxyphenylacetaldehyde synthase: Dmoj_GI13977.
- 3,4-Dihydroxyphenylacetaldehyde => 3,4-Dihydroxyphenylacetate. 3,4-Dihydroxyphenylacetaldehyde + NAD+ + H2O <=> 3,4-Dihydroxyphenylacetate + NADH + H+ (R03300, EC 1.2.1.5). Catalysed by aldehyde dehydrogenase (NAD(P)+): Dmoj_GI19798.
- 3,4-Dihydroxyphenylacetaldehyde => 3,4-Dihydroxyphenylacetate. 3,4-Dihydroxyphenylacetaldehyde + NADP+ + H2O <=> 3,4-Dihydroxyphenylacetate + NADPH + H+ (R03302, EC 1.2.1.5). Catalysed by aldehyde dehydrogenase (NAD(P)+): Dmoj_GI19798.
- L-Dopachrome <=> 5,6-Dihydroxyindole-2-carboxylate (R03673, EC 5.3.3.12). Catalysed by dopachrome tautomerase: Dmoj_GI24232.
- 5,6-Dihydroxyindole => Indole-5,6-quinone. 2 5,6-Dihydroxyindole + Oxygen <=> 2 Indole-5,6-quinone + 2 H2O (R04884, EC 1.14.18.1). Catalysed by tyrosinase: Dmoj_GI19287.
- L-Tyrosine => Tyramine. L-Tyrosine <=> Tyramine + CO2 (R00736, EC 4.1.1.28). Catalysed by aromatic-L-amino-acid/L-tryptophan decarboxylase: Dmoj_GI17235.
- Tyramine => 4-Hydroxyphenylacetaldehyde. Tyramine + H2O + Oxygen <=> 4-Hydroxyphenylacetaldehyde + Ammonia + Hydrogen peroxide (R02382, EC 1.4.3.4). Catalysed by monoamine oxidase: Dmoj_GI22096.
- 4-Hydroxyphenylacetaldehyde <=> 4-Hydroxyphenylacetate. 4-Hydroxyphenylacetaldehyde + NAD+ + H2O <=> 4-Hydroxyphenylacetate + NADH + H+ (R02695, EC 1.2.1.5). Catalysed by aldehyde dehydrogenase (NAD(P)+): Dmoj_GI19798.
- 3-Fumarylpyruvate => Pyruvate + Fumarate. 3-Fumarylpyruvate + H2O <=> Fumarate + Pyruvate (R01085, EC 3.7.1.5). Catalysed by acylpyruvate hydrolase: Dmoj_GI23871.
- 4-Hydroxyphenylacetaldehyde <=> 4-Hydroxyphenylacetate. 4-Hydroxyphenylacetaldehyde + NADP+ + H2O <=> 4-Hydroxyphenylacetate + NADPH + H+ (R02697, EC 1.2.1.5). Catalysed by aldehyde dehydrogenase (NAD(P)+): Dmoj_GI19798.
- L-Tyrosine => Dopaquinone. 3,4-Dihydroxy-L-phenylalanine + L-Tyrosine + Oxygen <=> Dopaquinone + 3,4-Dihydroxy-L-phenylalanine + H2O (R02078, EC 1.14.18.1). Catalysed by tyrosinase: Dmoj_GI19287.
- Dopamine => 3,4-Dihydroxyphenylacetaldehyde. Dopamine + H2O + Oxygen <=> 3,4-Dihydroxyphenylacetaldehyde + Ammonia + Hydrogen peroxide (R04300, EC 1.4.3.4). Catalysed by monoamine oxidase: Dmoj_GI22096.
- 3-Methoxytyramine => 3-Methoxy-4-hydroxyphenylacetaldehyde. 3-Methoxytyramine + H2O + Oxygen <=> 3-Methoxy-4-hydroxyphenylacetaldehyde + Hydrogen peroxide + Ammonia (R04890, EC 1.4.3.4). Catalysed by monoamine oxidase: Dmoj_GI22096.
- 3-Methoxy-4-hydroxyphenylacetaldehyde => Homovanillate. 3-Methoxy-4-hydroxyphenylacetaldehyde + NAD+ + H2O <=> Homovanillate + NADH + H+ (R04888, EC 1.2.1.5). Catalysed by aldehyde dehydrogenase (NAD(P)+): Dmoj_GI19798.
- 3-Methoxy-4-hydroxyphenylacetaldehyde => Homovanillate. 3-Methoxy-4-hydroxyphenylacetaldehyde + NADP+ + H2O <=> Homovanillate + NADPH + H+ (R04889, EC 1.2.1.5). Catalysed by aldehyde dehydrogenase (NAD(P)+): Dmoj_GI19798.
- L-Noradrenaline => 3,4-Dihydroxymandelaldehyde. L-Noradrenaline + H2O + Oxygen <=> 3,4-Dihydroxymandelaldehyde + Ammonia + Hydrogen peroxide (R02532, EC 1.4.3.4). Catalysed by monoamine oxidase: Dmoj_GI22096.
- 3,4-Dihydroxymandelaldehyde <=> 3,4-Dihydroxymandelate. 3,4-Dihydroxymandelaldehyde + NAD+ + H2O <=> 3,4-Dihydroxymandelate + NADH + H+ (R04882, EC 1.2.1.5). Catalysed by aldehyde dehydrogenase (NAD(P)+): Dmoj_GI19798.
- 3,4-Dihydroxymandelaldehyde <=> 3,4-Dihydroxymandelate. 3,4-Dihydroxymandelaldehyde + NADP+ + H2O <=> 3,4-Dihydroxymandelate + NADPH + H+ (R04883, EC 1.2.1.5). Catalysed by aldehyde dehydrogenase (NAD(P)+): Dmoj_GI19798.
- L-Normetanephrine => 3-Methoxy-4-hydroxyphenylglycolaldehyde. L-Normetanephrine + H2O + Oxygen <=> 3-Methoxy-4-hydroxyphenylglycolaldehyde + Ammonia + Hydrogen peroxide (R04893, EC 1.4.3.4). Catalysed by monoamine oxidase: Dmoj_GI22096.
- 3-Methoxy-4-hydroxyphenylglycolaldehyde => 3-Methoxy-4-hydroxymandelate. 3-Methoxy-4-hydroxyphenylglycolaldehyde + NAD+ + H2O <=> 3-Methoxy-4-hydroxymandelate + NADH + H+ (R04891, EC 1.2.1.5). Catalysed by aldehyde dehydrogenase (NAD(P)+): Dmoj_GI19798.
- 3-Methoxy-4-hydroxyphenylglycolaldehyde => 3-Methoxy-4-hydroxymandelate. 3-Methoxy-4-hydroxyphenylglycolaldehyde + NADP+ + H2O <=> 3-Methoxy-4-hydroxymandelate + NADPH + H+ (R04892, EC 1.2.1.5). Catalysed by aldehyde dehydrogenase (NAD(P)+): Dmoj_GI19798.
- L-Adrenaline => 3,4-Dihydroxymandelaldehyde. L-Adrenaline + H2O + Oxygen <=> 3,4-Dihydroxymandelaldehyde + Methylamine + Hydrogen peroxide (R02919, EC 1.4.3.4). Catalysed by monoamine oxidase: Dmoj_GI22096.
- L-Metanephrine => 3-Methoxy-4-hydroxyphenylglycolaldehyde. L-Metanephrine + H2O + Oxygen <=> 3-Methoxy-4-hydroxyphenylglycolaldehyde + Hydrogen peroxide + Methylamine (R04894, EC 1.4.3.4). Catalysed by monoamine oxidase: Dmoj_GI22096.
- 3,4-Dihydroxyphenylethyleneglycol <=> 3,4-Dihydroxymandelaldehyde. 3,4-Dihydroxyphenylethyleneglycol + NAD+ <=> 3,4-Dihydroxymandelaldehyde + NADH + H+ (R04880, EC 1.1.1.1). Catalysed by alcohol dehydrogenase: Dmoj_Adh2 (Dmoj_GI17643), Dmoj_Adh1 (Dmoj_GI17644); S-(hydroxymethyl)glutathione dehydrogenase / alcohol dehydrogenase: Dmoj_GI24655.

Other genes on the map:
- Dmoj_GI20238: uncharacterized protein [K22329; EC 4.1.1.25]
- Dmoj_GI20239: uncharacterized protein [K22329; EC 4.1.1.25]

Compounds on the reference map, across all species:
Pyruvate; Succinate; L-Tyrosine; Fumarate; Phenol; Acetoacetate; Succinate semialdehyde; 3,4-Dihydroxy-L-phenylalanine; Tyramine; Hydroquinone; Homogentisate; L-Noradrenaline; 2,5-Dihydroxybenzoate; 4-Hydroxyphenylacetate; L-Adrenaline; 4-Coumarate; Dopaquinone; 4-Maleylacetoacetate; 3,5-Diiodo-L-tyrosine; 4-Fumarylacetoacetate; 3,4-Dihydroxyphenylacetate; 3-(4-Hydroxyphenyl)pyruvate; Maleic acid; L-Dopachrome; Thyroxine; Rosmarinate; Maleylpyruvate; N-Methyltyramine; Triiodothyronine; 3-Fumarylpyruvate; 3-Iodo-L-tyrosine; 2-Oxohept-3-enedioate; 4-Chlorophenylacetate; Dopamine; 4-Hydroxyphenylacetaldehyde; (R)-3-(4-Hydroxyphenyl)lactate; 3,4-Dihydroxyphenylacetaldehyde; 3-(3,4-Dihydroxyphenyl)pyruvate; 5-Carboxy-2-oxohept-3-enedioate; 5,6-Dihydroxyindole-2-carboxylate; 5-Carboxymethyl-2-hydroxymuconate; 3-Amino-3-(4-hydroxyphenyl)propanoate; 2-Hydroxy-5-carboxymethylmuconate semialdehyde; 4-(L-Alanin-3-yl)-2-hydroxy-cis,cis-muconate 6-semialdehyde; 5-(L-Alanin-3-yl)-2-hydroxy-cis,cis-muconate 6-semialdehyde; 4-Hydroxyphenylacetyl-CoA; 2-Hydroxy-3-(4-hydroxyphenyl)propenoate; 3,4-Dihydroxyphenylethyleneglycol; 3,4-Dihydroxymandelaldehyde; 5,6-Dihydroxyindole; Indole-5,6-quinone; 3,4-Dihydroxymandelate; 3-Methoxy-4-hydroxyphenylacetaldehyde; Homovanillate; 3-Methoxy-4-hydroxyphenylglycolaldehyde; 3-Methoxy-4-hydroxymandelate; Gentisate aldehyde; 3-Methoxytyramine; L-Metanephrine; L-Normetanephrine; 3-Hydroxyphenylacetate; 3-Methoxy-4-hydroxyphenylethyleneglycol; 4-Hydroxyphenylacetylglutamic acid; p-Hydroxyphenylacetylglycine; 2-Hydroxyhepta-2,4-dienedioate; 2-Carboxy-2,3-dihydro-5,6-dihydroxyindole; 4-Hydroxyphenylethanol; Salidroside; Stizolobate; Stizolobinate; Hordenine; 2,4-Dihydroxyhept-2-enedioate; 3,4-Dihydroxyphenylpropanoate; Cysteinyldopa; Phaeomelanin; Eumelanin; 5,6-Indolequinone-2-carboxylic acid; (R)-3-(3,4-Dihydroxyphenyl)lactate

Modules complete in this genome:
- Tyrosine degradation, tyrosine => homogentisate (M00044)

Related pathways:
- Citrate cycle (TCA cycle); Phenylalanine metabolism; Phenylalanine, tyrosine and tryptophan biosynthesis; Pyruvate metabolism; Butanoate metabolism
